MapMan bin: Protein modification > lipidation > Cys-linked S-acylation > acyl-protein thioesterase (APT)
Species: Zea mays
Database: MapMan bin assignment (MapMan store resource 537)
Identifier: 18.3.3.7
Parent bin: Protein modification > lipidation > Cys-linked S-acylation

Genes assigned to this bin (4):
LOC100192559, LOC100283662, LOC103635415, LOC103651602
